Organism: Luteimonas wenzhouensis. Proteins placed by automatic annotation (unreviewed entries).

Sub-pathway: L-valine from pyruvate
Step 1 of 4: acetolactate synthase (EC 2.2.1.6). Genes: FQY79_14625 (A0A5C5TRR3)
  2 pyruvate + H(+) = (2S)-2-acetolactate + CO2 [RHEA:25249]
Step 2 of 4: ketol-acid reductoisomerase (NADP(+)) (EC 1.1.1.86); ketol-acid reductoisomerase [NAD(P)(+)] (EC 1.1.1.383). Genes: ilvC (FQY79_14630, A0A5C5TSK7)
  (2R)-2,3-dihydroxy-3-methylbutanoate + NADP(+) = (2S)-2-acetolactate + NADPH + H(+) [RHEA:22068]
  (2R,3R)-2,3-dihydroxy-3-methylpentanoate + NADP(+) = (S)-2-ethyl-2-hydroxy-3-oxobutanoate + NADPH + H(+) [RHEA:13493]
Step 3 of 4: dihydroxy-acid dehydratase (EC 4.2.1.9). Genes: ilvD (FQY79_14635, A0A5C5TUT5)
  (2R)-2,3-dihydroxy-3-methylbutanoate = 3-methyl-2-oxobutanoate + H2O [RHEA:24809]
  (2R,3R)-2,3-dihydroxy-3-methylpentanoate = (S)-3-methyl-2-oxopentanoate + H2O [RHEA:27694]
Step 4 of 4: branched-chain-amino-acid transaminase (EC 2.6.1.42). Genes: ilvE (FQY79_12695, A0A5C5TWA9)
  L-leucine + 2-oxoglutarate = 4-methyl-2-oxopentanoate + L-glutamate [RHEA:18321]
  L-valine + 2-oxoglutarate = 3-methyl-2-oxobutanoate + L-glutamate [RHEA:24813]
  L-isoleucine + 2-oxoglutarate = (S)-3-methyl-2-oxopentanoate + L-glutamate [RHEA:24801]

Pathway: L-valine biosynthesis (amino-acid biosynthesis) in Luteimonas wenzhouensis.
